Paraburkholderia_fungorum_MAG_05_testmultiplegenomes (TheMEMOLab/SalmonMicrobialGenomeAtlas_SMGA): Pyruvate metabolism
Organism: Paraburkholderia fungorum
12 reactions and 22 genes.
The model file names no subsystems; reactions are grouped by the subsystem or pathway that their identifiers have in BiGG, VMH, KEGG or MetaCyc, so a group may be only a fragment of its pathway.

1. Acetyl phosphate phosphohydrolase, EC 3.6.1.7
   H2O + Acetyl phosphate → H+ + Phosphate + Acetate  (cytosol)
   Genes: Paraburkholderia_fungorum_MAG_05__testmultiplegenomes.RAST.CDS.863

2. phosphate oxaloacetate carboxy lyase adding phosphatephosphoenolpyruvate forming, EC 4.1.1.31
   H+ + Phosphate + Oxaloacetate ⇌ H2O + CO2 + Phosphoenolpyruvate  (cytosol)
   Genes: Paraburkholderia_fungorum_MAG_05__testmultiplegenomes.RAST.CDS.1342

3. acetyl CoA glyoxylate C acetyltransferase thioester hydrolysing carboxymethyl forming, EC 2.3.3.9, 4.1.3.2
   H2O + Glyoxylate + Acetyl-CoA → H+ + CoA + L-Malate  (cytosol)
   Genes: (Paraburkholderia_fungorum_MAG_05__testmultiplegenomes.RAST.CDS.8898 or Paraburkholderia_fungorum_MAG_05__testmultiplegenomes.RAST.CDS.9627) or Paraburkholderia_fungorum_MAG_05__testmultiplegenomes.RAST.CDS.765

4. S Malate NADP plus oxidoreductaseoxaloacetate decarboxylating, EC 1.1.1.40
   NADP+ + L-Malate → CO2 + Pyruvate + NADPH  (cytosol)
   Genes: Paraburkholderia_fungorum_MAG_05__testmultiplegenomes.RAST.CDS.2002 or Paraburkholderia_fungorum_MAG_05__testmultiplegenomes.RAST.CDS.3132 or Paraburkholderia_fungorum_MAG_05__testmultiplegenomes.RAST.CDS.6867

5. S Lactate ferricytochrome c 2 oxidoreductase, EC 1.1.2.3
   L-Lactate + 2 Ferricytochrome c-553 ⇌ 2 H+ + Pyruvate + 2 Ferrocytochrome c-553  (cytosol)
   Genes: Paraburkholderia_fungorum_MAG_05__testmultiplegenomes.RAST.CDS.667 or Paraburkholderia_fungorum_MAG_05__testmultiplegenomes.RAST.CDS.3083 or Paraburkholderia_fungorum_MAG_05__testmultiplegenomes.RAST.CDS.6730

6. Lactate ferricytochrome c 2 oxidoreductase, EC 1.1.2.4
   2 Ferricytochrome c-553 + D-Lactate ⇌ 2 H+ + Pyruvate + 2 Ferrocytochrome c-553  (cytosol)
   Genes: Paraburkholderia_fungorum_MAG_05__testmultiplegenomes.RAST.CDS.6247

7. ATP pyruvate water phosphotransferase, EC 2.7.9.2
   ATP + H2O + Pyruvate → 3 H+ + Phosphate + AMP + Phosphoenolpyruvate  (cytosol)
   Genes: Paraburkholderia_fungorum_MAG_05__testmultiplegenomes.RAST.CDS.709 or Paraburkholderia_fungorum_MAG_05__testmultiplegenomes.RAST.CDS.541

8. Lactate NAD plus oxidoreductase, EC 1.1.1.28
   NAD+ + D-Lactate ⇌ H+ + Pyruvate + NADH  (cytosol)
   Genes: Paraburkholderia_fungorum_MAG_05__testmultiplegenomes.RAST.CDS.5492

9. S lactaldehyde NAD plus oxidoreductase, EC 1.2.1.-, 1.2.1.21, 1.2.1.22
   H2O + NAD+ + L-Lactaldehyde ⇌ 2 H+ + NADH + L-Lactate  (cytosol)
   Genes: Paraburkholderia_fungorum_MAG_05__testmultiplegenomes.RAST.CDS.8881 or (Paraburkholderia_fungorum_MAG_05__testmultiplegenomes.RAST.CDS.2121 or Paraburkholderia_fungorum_MAG_05__testmultiplegenomes.RAST.CDS.4617)

10. S Lactoylglutathione hydrolase, EC 3.1.2.6
   H2O + lgt_S → H+ + D-Lactate + Reduced glutathione  (cytosol)
   Genes: Paraburkholderia_fungorum_MAG_05__testmultiplegenomes.RAST.CDS.4459

11. S Lactoylglutathione methylglyoxal lyase isomerizing, EC 4.4.1.5
   lgt_S ⇌ Reduced glutathione + Methylglyoxal  (cytosol)
   Genes: Paraburkholderia_fungorum_MAG_05__testmultiplegenomes.RAST.CDS.4879 or Paraburkholderia_fungorum_MAG_05__testmultiplegenomes.RAST.CDS.5692

12. Lactaldehyde NAD plus oxidoreductase, EC 1.1.1.21, 1.1.1.78, 1.1.1.79
   NAD+ + D-Lactaldehyde ⇌ H+ + NADH + Methylglyoxal  (cytosol)
   Genes: Paraburkholderia_fungorum_MAG_05__testmultiplegenomes.RAST.CDS.4394 or Paraburkholderia_fungorum_MAG_05__testmultiplegenomes.RAST.CDS.4394